XMP biosynthesis via de novo pathway in [Brevibacterium] flavum

Class: Purine metabolism. Proteins placed by automatic annotation (unreviewed entries).

Sub-pathway: XMP from IMP
Step 1 of 1: IMP dehydrogenase (EC 1.1.1.205). Genes: guaB (YH66_03325, A0A0F6WPT0)
  IMP + NAD(+) + H2O = XMP + NADH + H(+) [RHEA:11708]
